MapMan bin: Lipid metabolism > fatty acid biosynthesis > fatty acid desaturation
Species: Miscanthus sinensis
Database: MapMan bin assignment (PLAZA 5.0)
Identifier: 5.1.7
Parent bin: Lipid metabolism > fatty acid biosynthesis
Child terms with annotated genes: Lipid metabolism > fatty acid biosynthesis > fatty acid desaturation > electron supply (14); Lipid metabolism > fatty acid biosynthesis > fatty acid desaturation > delta-9 stearoyl-ACP desaturase (22); Lipid metabolism > fatty acid biosynthesis > fatty acid desaturation > delta-12/delta-15 fatty acid desaturase (FAD2/3/6-8) (17); Lipid metabolism > fatty acid biosynthesis > fatty acid desaturation > trans-delta-3-hexadecenoic acid phosphatidylglycerol desaturase (FAD4) (3)

Lipid metabolism > fatty acid biosynthesis > fatty acid desaturation > electron supply (14):
Misin01G060200, Misin01G175800, Misin04G072900, Misin05G309200, Misin06G078100, Misin06G300800, Misin06G384600, Misin08G222300, Misin14G074100, Misin16G010500, Misin17G015400, Misin17G179600, MisinT178600, MisinT330800

Lipid metabolism > fatty acid biosynthesis > fatty acid desaturation > delta-9 stearoyl-ACP desaturase (22):
- Misin02G254600
- Misin04G241500
- Misin01G317500
- Misin12G051300
- Misin02G306300
- Misin02G242100
- MisinT398500
- MisinT161300
- Misin05G351900
- Misin03G220000
- Misin18G236000
- Misin02G297300
- Misin06G346900
- Misin07G135300
- Misin04G241400
- Misin01G260200
- Misin11G039300
- Misin05G373000
- Misin19G266500
- MisinT161600
- MisinT200100
- Misin07G362400

Lipid metabolism > fatty acid biosynthesis > fatty acid desaturation > delta-12/delta-15 fatty acid desaturase (FAD2/3/6-8) (17):
Misin01G382100, Misin02G380900, Misin03G008000, Misin03G061800, Misin04G001200, Misin04G407900, Misin04G409500, Misin07G299600, Misin08G262600, Misin08G262800, Misin12G011000, Misin13G117600, Misin14G007300, MisinT056700, MisinT086500, MisinT256700, MisinT368100

Lipid metabolism > fatty acid biosynthesis > fatty acid desaturation > trans-delta-3-hexadecenoic acid phosphatidylglycerol desaturase (FAD4) (3):
- Misin07G124900
- Misin13G046300
- Misin07G124700
